A KEGG organism pathway
Organism: Acipenser ruthenus (sterlet) (Eukaryotes > Animals > Fishes > other Actinopterygii)
Derived from the reference map by orthology, which does not show that the pathway is active here.

[Interactions and regulation (reference wiring, genes placed by orthology)]
- Key: -> activation, -| inhibition, => induced expression, =| repressed expression, --- binding, -+- dissociation, ..> indirect effect, -/- lost interaction, ... state change.
- 117433034 [CSNK1E]/117971138 [CSNK1E] ... 117433034 [CSNK1E]/117971138 [CSNK1E]
- 117433034 [CSNK1E]/117971138 [CSNK1E] ... 117433034 [CSNK1E]/117971138 [CSNK1E]
- 117433034 [CSNK1E]/117971138 [CSNK1E] -| 117409483 [CLOCK]/117421158 [CLOCK]

[Genes]
- 117409483: circadian locomoter output cycles protein kaput-like isoform X1 [K02223; EC 2.3.1.48]
- 117421158: circadian locomoter output cycles protein kaput-like isoform X1 [K02223; EC 2.3.1.48]
- 117405839: LOW QUALITY PROTEIN: glycogen synthase kinase-3 beta [K03083; EC 2.7.11.26]
- 117407370: glycogen synthase kinase-3 beta isoform X1 [K03083; EC 2.7.11.26]
- 117433034: casein kinase I [K08960; EC 2.7.11.1]
- 117971138: casein kinase I [K08960; EC 2.7.11.1]
- atxn2l (117398755): ataxin-2-like protein [K23625]
- 117426750: ataxin-2-like isoform X1 [K23625]
- 117428205: ataxin-2-like isoform X1 [K23625]
- 117434608: protein LSM12 homolog A-like [K23643]

The pathway described above: Circadian rhythm - fly - Acipenser ruthenus (sterlet)
KEGG pathway arut04711
Class: Organismal Systems > Environmental adaptation
